Pathway: Motor proteins - Colletotrichum lupini
KEGG pathway clup04814
Organism: Colletotrichum lupini (Eukaryotes > Fungi > Ascomycetes > Sordariomycetes)
Genes are placed on KEGG's reference pathway by orthology. The organism may not use every step.
Only part of this genome's gene assignments is listed here.
Class: Cellular Processes > Cell motility

## Genes
CLUP02_16458: beta-tubulin [K07375]
CLUP02_08558: uncharacterized protein [K10352]
CLUP02_08396: uncharacterized protein [K10357]
CLUP02_13101: kinesin motor domain-containing protein [K10401]
CLUP02_09858: kinesin motor domain-containing protein [K10405; EC 5.6.1.4]
CLUP02_04270: dynactin p62 family protein [K10426]
